MapMan bin: Vesicle trafficking > post-Golgi trafficking > vesicle tethering > Golgin-mediated tethering > golgin (GC5/TMF)
Species: Fragaria vesca
Database: MapMan bin assignment (PLAZA 5.0)
Identifier: 22.3.4.10.6
Parent bin: Vesicle trafficking > post-Golgi trafficking > vesicle tethering > Golgin-mediated tethering

Genes assigned to this bin (1):
- FvH4_6g31822
